Organism: Actinokineospora cianjurensis. Proteins placed by automatic annotation (unreviewed entries).

Sub-pathway: L-threonine from L-aspartate
Step 1 of 5: aspartate kinase (EC 2.7.2.4). Genes: CLV68_6641 (A0A421AUQ3), CLV68_5384 (A0A421AYP5), CLV68_0442 (A0A421B633)
  L-aspartate + ATP = 4-phospho-L-aspartate + ADP [RHEA:23776]
Step 2 of 5: aspartate-semialdehyde dehydrogenase (EC 1.2.1.11). Genes: asd (CLV68_0441, A0A421B689)
  L-aspartate 4-semialdehyde + phosphate + NADP(+) = 4-phospho-L-aspartate + NADPH + H(+) [RHEA:24284]
Step 3 of 5: homoserine dehydrogenase (EC 1.1.1.3). Genes: CLV68_1930 (A0A421BAX0)
  L-homoserine + NAD(+) = L-aspartate 4-semialdehyde + NADH + H(+) [RHEA:15757]
  L-homoserine + NADP(+) = L-aspartate 4-semialdehyde + NADPH + H(+) [RHEA:15761]
Step 4 of 5: homoserine kinase (EC 2.7.1.39). Genes: thrB (CLV68_1932, A0A421BA07)
  L-homoserine + ATP = O-phospho-L-homoserine + ADP + H(+) [RHEA:13985]
Step 5 of 5: threonine synthase (EC 4.2.3.1). Genes: CLV68_1931 (A0A421BAD3)
  O-phospho-L-homoserine + H2O = L-threonine + phosphate [RHEA:10840]

Pathway: L-threonine biosynthesis (amino-acid biosynthesis) in Actinokineospora cianjurensis.
